Complex: Predicted complex ACY3-GAPDH-RWDD2B
Organism: Homo sapiens
Complex Portal accession: CPX-24358

Components:
GAPDH (Glyceraldehyde-3-phosphate dehydrogenase, UniProt P04406)
RWDD2B (RWD domain-containing protein 2B, UniProt P57060)
ACY3 (N-acyl-aromatic-L-amino acid amidohydrolase (carboxylate-forming), UniProt Q96HD9)

hu.MAP: huMAP3_11466.1
Evidence: machine learning method evidence used in automatic assertion (ECO:0008004)